Organism: Rikenella microfusus. Proteins placed by automatic annotation (unreviewed entries).

Sub-pathway: glycine from L-threonine
Step 2 of 2: glycine C-acetyltransferase (EC 2.3.1.29). Genes: kbl (NCTC11190_00164, A0A379MNC8)
  glycine + acetyl-CoA = (2S)-2-amino-3-oxobutanoate + CoA [RHEA:20736]

Pathway: L-threonine degradation via oxydo-reductase pathway (amino-acid degradation) in Rikenella microfusus.
